A KEGG organism pathway
Organism: Equus przewalskii (Przewalski's horse) (Eukaryotes > Animals > Mammals > Perissodactyla)
The steps and any description are KEGG's general ones. This genome's genes are matched to them by orthology.

Interactions and regulation (reference wiring, genes placed by orthology):
- Key: -> activation, -| inhibition, => induced expression, =| repressed expression, --- binding, -+- dissociation, ..> indirect effect, -/- lost interaction, ... state change.
- GSTP1/103543521 [GSTP] -/- 2-Amino-1-methyl-6-phenylimidazo[4,5-b]pyridine
- CDKN1B -/- the complex of CDK2 + CCNE1/CCNE2
- the complex of CDK2 + CCNE1/CCNE2 phosphorylates RB1
- PTEN -/- Phosphatidylinositol-3,4,5-trisphosphate
- NKX3-1 -/- AKT1/AKT3/AKT2
- AKT1/AKT3/AKT2 -> MDM2; CHUK/IKBKB/IKBKG; MTOR (phosphorylation)
- AKT1/AKT3/AKT2 -| CASP9; BAD; FOXO1; CDKN1A; CDKN1B; GSK3B (phosphorylation)
- CHUK/IKBKB/IKBKG phosphorylates NFKBIA
- MDM2 -| TP53
- GSK3B -| ATF4 group (ATF4, CREB1, CREB5, CREB3L3, CREB3L4, CREB3, CREB3L2, CREB3L1); CTNNB1 (phosphorylation)
- ATF4 group -| CREBBP/EP300
- CREBBP/EP300 -/- TP53
- CTNNB1 -| CREBBP/EP300
- CTNNB1 -> TCF7 group (TCF7, TCF7L1, TCF7L2, LEF1)
- TCF7 group => CCND1
- E2F1/E2F2/E2F3 -+- RB1
- EGF group (EGF, PDGFA, PDGFB, INS, PDGFC, PDGFD, IGF1, TGFA) -> EGFR group (EGFR, FGFR1, PDGFRA, ERBB2, INSRR, IGF1R, PDGFRB, FGFR2)
- EGFR group -> PIK3CD group (PIK3CD, PIK3CB, PIK3CA, PIK3R1, PIK3R3, PIK3R2, 103554655 [PIK3CA_B_D]); GRB2
- PIK3CD group -> PDPK1; AKT1/AKT3/AKT2 via Phosphatidylinositol-3,4,5-trisphosphate
- PDPK1 -> AKT1/AKT3/AKT2 (phosphorylation)
- GRB2 -> SOS1/SOS2
- SOS1/SOS2 -> HRAS group (HRAS, KRAS, NRAS, 139085032 [KRAS])
- HRAS group -> BRAF/RAF1/ARAF
- BRAF/RAF1/ARAF -> MAP2K1/MAP2K2 (phosphorylation)
- MAP2K1/MAP2K2 -> MAPK3/MAPK1 (phosphorylation)
- MAPK3/MAPK1 ..> AR/103556061 [AR]
- NFKB1/RELA -+- NFKBIA
- NFKB1/RELA => BCL2
- Dihydrotestosterone -> the complex of AR/103556061 [AR] + HSP90AA1/HSP90AB1/HSP90B1
- the complex of AR/103556061 [AR] + HSP90AA1/HSP90AB1/HSP90B1 -> AR/103556061 [AR]
- Testosterone -> the complex of AR/103556061 [AR] + HSP90AA1/HSP90AB1/HSP90B1
- Progesterone/Flutamide/Estradiol-17beta -> the complex of AR/103556061 [AR] + HSP90AA1/HSP90AB1/HSP90B1

Genes:
- PIK3CD (103549076): phosphatidylinositol-4,5-bisphosphate 3-kinase catalytic subunit delta [K00922; EC 2.7.1.153]
- PIK3CB (103550588): phosphatidylinositol 4,5-bisphosphate 3-kinase catalytic subunit beta isoform [K00922; EC 2.7.1.153]
- PIK3CA (103552150): phosphatidylinositol-4,5-bisphosphate 3-kinase catalytic subunit alpha [K00922; EC 2.7.1.153]
- 103554655: phosphatidylinositol 4 [K00922; EC 2.7.1.153]
- PTEN (103561454): phosphatase and tensin homolog [K01110; EC 3.1.3.16, 3.1.3.48, 3.1.3.67]
- PLAT (103562905): plasminogen activator, tissue type [K01343; EC 3.4.21.68]
- PLAU (103549468): plasminogen activator, urokinase [K01348; EC 3.4.21.73]
- MMP3 (103552637): matrix metallopeptidase 3 [K01394; EC 3.4.24.17]
- MMP9 (103551921): matrix metallopeptidase 9 [K01403; EC 3.4.24.35]
- CTNNB1 (103552888): catenin beta 1 [K02105]
- BAD (103542187): BCL2 associated agonist of cell death [K02158]
- BCL2 (103550767): BCL2, apoptosis regulator [K02161]
- CDK2 (103560212): cyclin dependent kinase 2 [K02206; EC 2.7.11.22]
- NFKB1 (103556719): nuclear factor kappa [K02580]
- TCF7 (103543120): transcription factor 7 (T-cell specific, HMG-box) [K02620]
- PIK3R1 (103548220): phosphoinositide-3-kinase regulatory subunit 1 [K02649]
- PIK3R3 (103551868): phosphoinositide-3-kinase regulatory subunit 3 [K02649]
- PIK3R2 (103561550): phosphoinositide-3-kinase regulatory subunit 2 [K02649]
- HRAS (103567332): HRas proto-oncogene, GTPase [K02833]
- GSK3B (103547424): glycogen synthase kinase 3 beta [K03083; EC 2.7.11.26]
- SOS1 (103553088): SOS Ras/Rac guanine nucleotide exchange factor 1 [K03099]
- SOS2 (103556123): SOS Ras/Rho guanine nucleotide exchange factor 2 [K03099]
- HSP90AA1 (103556444): heat shock protein 90 alpha family class [K04079]
- HSP90AB1 (103564893): heat shock protein 90 alpha family class [K04079]
- EGF (103543333): pro-epidermal growth factor-like [K04357]
- PDGFA (103555992): platelet derived growth factor subunit [K04359]
- EGFR (103560128): epidermal growth factor receptor [K04361; EC 2.7.10.1]
- FGFR1 (103560266): fibroblast growth factor receptor 1 [K04362; EC 2.7.10.1]
- PDGFRA (103552305): platelet derived growth factor receptor alpha [K04363; EC 2.7.10.1]
- GRB2 (103546580): growth factor receptor bound protein 2 [K04364]
- BRAF (103555338): B-Raf proto-oncogene, serine/threonine kinase [K04365; EC 2.7.11.1]
- RAF1 (103554541): Raf-1 proto-oncogene, serine/threonine kinase [K04366; EC 2.7.11.1]
- MAP2K1 (103549630): mitogen-activated protein kinase kinase 1 [K04368; EC 2.7.12.2]
- MAP2K2 (103543290): dual specificity mitogen-activated protein kinase kinase 2-like [K04369; EC 2.7.12.2]
- MAPK3 (103547261): mitogen-activated protein kinase 3 [K04371; EC 2.7.11.24]
- MAPK1 (103562408): mitogen-activated protein kinase 1 [K04371; EC 2.7.11.24]
- ATF4 (103565289): activating transcription factor 4 [K04374]
- IL1R2 (103559218): interleukin 1 receptor type 2 [K04387]
- CASP9 (103565016): caspase 9 [K04399; EC 3.4.22.62]
- TP53 (103557703): tumor protein p53 [K04451]
- AKT1 (103540249): AKT serine/threonine kinase 1 [K04456; EC 2.7.11.1]
- AKT3 (103555421): AKT serine/threonine kinase 3 [K04456; EC 2.7.11.1]
- AKT2 (103560497): AKT serine/threonine kinase 2 [K04456; EC 2.7.11.1]
- CHUK (103567228): conserved helix-loop-helix ubiquitous kinase [K04467; EC 2.7.11.10]
- TCF7L1 (103548276): transcription factor 7 like 1 [K04490]
- TCF7L2 (103564289): transcription factor 7 like 2 [K04491]
- LEF1 (103557035): lymphoid enhancer binding factor 1 [K04492]
- CREBBP (103553025): CREB binding protein [K04498; EC 2.3.1.48]
- EP300 (103556116): E1A binding protein p300 [K04498; EC 2.3.1.48]
- CCND1 (103542876): G1/S-specific cyclin-D1 [K04503]
- INS (103567614): insulin [K04526]
- GRM1 (103564725): glutamate metabotropic receptor 1 [K04603]
- GRM5 (103547854): glutamate metabotropic receptor 5 [K04604]
- NFKBIA (103546400): NFKB inhibitor alpha [K04734]
- RELA (103543692): RELA proto-oncogene, NF-kB subunit [K04735]
- ERBB2 (103550160): erb-b2 receptor tyrosine kinase 2 [K05083; EC 2.7.10.1]
- INSRR (103548849): insulin receptor-related protein [K05086; EC 2.7.10.1]
- IGF1R (103559577): insulin like growth factor 1 receptor [K05087; EC 2.7.10.1]
- PDGFRB (103549125): platelet derived growth factor receptor beta [K05089; EC 2.7.10.1]
- FGFR2 (103547114): fibroblast growth factor receptor 2 [K05093; EC 2.7.10.1]
- PDGFC (103547315): platelet derived growth factor [K05450]
- PDGFD (103558709): platelet derived growth factor [K05450]
- IGF1 (103549360): insulin like growth factor 1 [K05459]
- CREB1 (103548908): cAMP responsive element binding protein 1 [K05870]
- PDPK1 (103551639): 3-phosphoinositide dependent protein kinase 1 [K06276; EC 2.7.11.1]
- RB1 (103549440): retinoblastoma-associated protein isoform X1 [K06618]
- E2F3 (103549781): transcription factor E2F3 isoform X3 [K06620]
- CDKN1B (103552733): cyclin dependent kinase inhibitor 1B [K06624]
- CDKN1A (103564535): cyclin dependent kinase inhibitor 1A [K06625]
- CCNE1 (103556279): cyclin E1 [K06626]
- CCNE2 (103567628): cyclin E2 [K06626]
- MDM2 (103558340): MDM2 proto-oncogene [K06643; EC 2.3.2.27]
- FOXO1 (103552024): forkhead box O1 [K07201]
- MTOR (103552237): mechanistic target of rapamycin [K07203; EC 2.7.11.1]
- IKBKB (103562903): inhibitor of nuclear factor kappa [K07209; EC 2.7.11.10]
- IKBKG (103543979): NF-kappa-B essential modulator-like [K07210]
- KRAS (103546629): KRAS proto-oncogene, GTPase [K07827]
- 139085032: GTPase KRas [K07827]
- NRAS (103552675): neuroblastoma RAS viral oncogene homolog [K07828]
- AR (103542115): androgen receptor [K08557]
- 103556061: androgen receptor-like [K08557]
- TGFA (103547583): transforming growth factor alpha [K08774]
- ARAF (103545299): serine/threonine-protein kinase A-Raf [K08845; EC 2.7.11.1]
- CREB5 (103549491): cyclic AMP-responsive element-binding protein 5 isoform X11 [K09047]
- CREB5 (103549839): cAMP responsive element binding protein 5 [K09047]
- CREB3L3 (103545804): cyclic AMP-responsive element-binding protein 3-like protein 3 [K09048]
- CREB3L4 (103555399): cAMP responsive element binding protein 3 like 4 [K09048]
- CREB3 (103560297): cAMP responsive element binding protein 3 [K09048]
- CREB3L2 (103564266): cAMP responsive element binding protein 3 like 2 [K09048]
- CREB3L1 (103566499): cAMP responsive element binding protein 3 like 1 [K09048]
- ZEB1 (103550658): zinc finger homeobox protein 1 [K09299]
- NKX3-1 (103550759): homeobox protein Nkx-3.1 [K09348]
- E2F2 (103551301): transcription factor E2F2 isoform X1 [K09389]
- ERG (103563922): transcriptional regulator ERG [K09435]
- HSP90B1 (103562002): heat shock protein 90 beta family member 1 [K09487]
- TMPRSS2 (103563030): transmembrane protease serine 2 [K09633; EC 3.4.21.122]
- SRD5A2 (103561662): steroid 5 alpha-reductase 2 [K12344; EC 1.3.1.22]
- FOLR2 (103549327): folate receptor beta [K13649]
- FOLR1 (103549329): folate receptor 1 [K13649]
- 103549331: folate receptor gamma-like [K13649]
- 103554973: folate receptor alpha-like [K13649]
- FOLH1 (103547857): folate hydrolase 1B [K14592; EC 3.4.17.21]
- SLC19A1 (103566397): solute carrier family 19 member 1 [K14609]
- SLC46A1 (103555942): solute carrier family 46 member 1 [K14613]
- ETV5 (103559041): ets translocation variant 5 [K15593]
- SPINT1 (103564740): Kunitz-type protease inhibitor 1 [K15619]
- PDGFB (103565679): platelet derived growth factor subunit [K17386]
- E2F1 (103541516): transcription factor E2F1 [K17454]
- 103543521: glutathione S-transferase P [K23790; EC 2.5.1.18]
- GSTP1 (103560039): glutathione S-transferase P-like [K23790; EC 2.5.1.18]

This pathway is Prostate cancer - Equus przewalskii (Przewalski's horse).
KEGG pathway epz05215
Class: Human Diseases > Cancer: specific types
